Glycerol degradation via glycerol kinase pathway in [Brevibacterium] flavum

Class: Polyol metabolism. Proteins placed by automatic annotation (unreviewed entries).

Sub-pathway: sn-glycerol 3-phosphate from glycerol
Step 1 of 1: glycerol kinase (EC 2.7.1.30). Genes: glpK (YH66_14480, A0A0F6Z6S7)
  glycerol + ATP = sn-glycerol 3-phosphate + ADP + H(+) [RHEA:21644]
